Gut microbiome atlas model msp_0435: Styrene degradation
Organism: unclassified Oscillibacter (metagenomic species pangenome msp_0435)
3 reactions.
The model file names no subsystems; reactions are grouped by the subsystem or pathway that their identifiers have in BiGG, VMH, KEGG or MetaCyc, so a group may be only a fragment of its pathway.

1. rxn03798, EC 2.8.3.1
   Acetate + Lactoyl-CoA <-> Acetyl-CoA + L-Lactate  (cytosol)

2. AMID5 (rxn03839), EC 3.5.1.4
   H2O + Acrylamide -> NH3 + Acrylate  (cytosol)

3. phenylacetonitrile aminohydrolase (rxn07645), EC 3.5.5.1
   NH3 + PACT -> 2 H2O + H+ + Benzyl cyanide  (cytosol)